Alanine, aspartate and glutamate metabolism - Thermococcus gammatolerans
KEGG pathway tga00250
Organism: Thermococcus gammatolerans (Prokaryotes > Archaea > Methanobacteriota > Thermococcus)
The steps and any description are KEGG's general ones. This genome's genes are matched to them by orthology.
Class: Metabolism > Amino acid metabolism

Reactions:
  4-Aminobutanoate <=> Succinate semialdehyde. 4-Aminobutanoate + 2-Oxoglutarate <=> Succinate semialdehyde + L-Glutamate (R01648, EC 2.6.1.19). Catalysed by 4-aminobutyrate aminotransferase: TGAM_0179, TGAM_0307.
  L-Glutamate <=> Ammonia + 2-Oxoglutarate. L-Glutamate + NAD+ + H2O <=> 2-Oxoglutarate + Ammonia + NADH + H+ (R00243, EC 1.4.1.3). Catalysed by glutamate dehydrogenase (NAD(P)+): ghd-1 (TGAM_1822).
  L-Glutamate <=> Ammonia + 2-Oxoglutarate. L-Glutamate + NADP+ + H2O <=> 2-Oxoglutarate + Ammonia + NADPH + H+ (R00248, EC 1.4.1.13, 1.4.1.3). Catalysed by glutamate dehydrogenase (NAD(P)+): ghd-1; glutamate synthase (NADPH) small chain: gltD-1 (TGAM_0070), gltA-1 (TGAM_0401), gltD-2 (TGAM_0826), gltA-2 (TGAM_0896), gltD-3 (TGAM_1019).
  L-Glutamine + 2-Oxoglutarate => L-Glutamate. 2 L-Glutamate + NADP+ <=> L-Glutamine + 2-Oxoglutarate + NADPH + H+ (R00114, EC 1.4.1.13). Catalysed by glutamate synthase (NADPH) small chain: gltD-1, gltA-1, gltD-2, gltA-2, gltD-3.
  L-Glutamate => L-Glutamine. ATP + L-Glutamate + Ammonia <=> ADP + Orthophosphate + L-Glutamine (R00253, EC 6.3.1.2). Catalysed by glutamine synthetase: glnA (TGAM_0338).
  L-Glutamine => Ammonia + L-Glutamate. L-Glutamine + H2O <=> L-Glutamate + Ammonia (R00256, EC 3.5.1.2). Catalysed by phosphoribosylformylglycinamidine synthase subunit PurQ / glutaminase: purQ (TGAM_0755).
  L-Glutamine => D-Glucosamine 6-phosphate. L-Glutamine + D-Fructose 6-phosphate <=> L-Glutamate + D-Glucosamine 6-phosphate (R00768, EC 2.6.1.16). Catalysed by glutamine---fructose-6-phosphate transaminase (isomerizing): glmS-1 (TGAM_0386), glmS-2 (TGAM_0936).
  L-Glutamine => 5-Phosphoribosylamine. 5-Phosphoribosylamine + Diphosphate + L-Glutamate <=> L-Glutamine + 5-Phospho-alpha-D-ribose 1-diphosphate + H2O (R01072, EC 2.4.2.14). Catalysed by amidophosphoribosyltransferase: purF (TGAM_0634).
  L-Aspartate <=> Oxaloacetate. L-Aspartate + 2-Oxoglutarate <=> Oxaloacetate + L-Glutamate (R00355, EC 2.6.1.1). Catalysed by aspartate aminotransferase: aspC-2 (TGAM_1590), aspC-3 (TGAM_1838).
  L-Aspartate => Oxaloacetate. L-Aspartate + H2O + Oxygen <=> Oxaloacetate + Ammonia + Hydrogen peroxide (R00357, EC 1.4.3.16). Catalysed by L-aspartate oxidase: nadB (TGAM_0620).
  L-Asparagine => L-Aspartate. L-Asparagine + H2O <=> L-Aspartate + Ammonia (R00485, EC 3.5.1.1). Catalysed by L-asparaginase: gatD-2 (TGAM_1442); L-asparaginase / beta-aspartyl-peptidase: asnA (TGAM_1414).
  L-Aspartate <=> D-Aspartate (R00491, EC 5.1.1.13). Catalysed by aspartate racemase: racD-1 (TGAM_1341).
  L-Aspartate <=> L-Asparagine. ATP + L-Aspartate + L-Glutamine + H2O <=> AMP + Diphosphate + L-Asparagine + L-Glutamate (R00578, EC 6.3.5.4). Catalysed by asparagine synthase (glutamine-hydrolysing): asnB (TGAM_1938), TGAM_2143.
  L-Aspartate => N6-(1,2-Dicarboxyethyl)-AMP. GTP + IMP + L-Aspartate <=> GDP + Orthophosphate + N6-(1,2-Dicarboxyethyl)-AMP (R01135, EC 6.3.4.4). Catalysed by adenylosuccinate synthase: purA (TGAM_0952).
  N6-(1,2-Dicarboxyethyl)-AMP => Fumarate. N6-(1,2-Dicarboxyethyl)-AMP <=> Fumarate + AMP (R01083, EC 4.3.2.2). Catalysed by adenylosuccinate lyase: purB (TGAM_1551).
  L-Aspartate => N-Carbamoyl-L-aspartate. Carbamoyl phosphate + L-Aspartate <=> Orthophosphate + N-Carbamoyl-L-aspartate (R01397, EC 2.1.3.2). Catalysed by aspartate carbamoyltransferase catalytic subunit: pyrB (TGAM_2088); aspartate carbamoyltransferase regulatory subunit: pyrI (TGAM_2089).
